Organism: Escherichia coli 55989. Proteins placed by automatic annotation (unreviewed entries).

Member: lipid IVA 3-deoxy-D-manno-octulosonic acid transferase (EC 2.4.99.12); (Kdo)-lipid IVA 3-deoxy-D-manno-octulosonic acid transferase (EC 2.4.99.13). Genes: kdtA (EC55989_4097, B7L756)
  lipid IVA (E. coli) + CMP-3-deoxy-beta-D-manno-octulosonate = alpha-Kdo-(2->6)-lipid IVA (E. coli) + CMP + H(+) [RHEA:28066]
  alpha-Kdo-(2->6)-lipid IVA (E. coli) + CMP-3-deoxy-beta-D-manno-octulosonate = alpha-Kdo-(2->4)-alpha-Kdo-(2->6)-lipid IVA (E. coli) + CMP + H(+) [RHEA:28062]
Other members. Genes: waaP (EC55989_4094, B7L753)

Pathway: LPS core biosynthesis (bacterial outer membrane biogenesis) in Escherichia coli 55989.
